# Polyketide sugar unit biosynthesis - Fretibacter rubidus
KEGG pathway frb00523
Organism: Fretibacter rubidus (Prokaryotes > Bacteria > Alphaproteobacteria > Fretibacter)
Derived from the reference map by orthology, which does not show that the pathway is active here.
Only part of this genome's gene assignments is listed here.
Class: Metabolism > Metabolism of terpenoids and polyketides

dTDP-L-Rha biosynthesis, Glc-1P => dTDP-L-Rha (module M00793, complete in this genome)
(1) D-Glucose 1-phosphate => dTDP-glucose. dTTP + D-Glucose 1-phosphate <=> Diphosphate + dTDP-glucose (R02328, EC 2.7.7.24). Catalysed by glucose-1-phosphate thymidylyltransferase: rfbA (AB6B37_14720).
(2) dTDP-glucose => dTDP-4-oxo-6-deoxy-D-glucose. dTDP-glucose <=> dTDP-4-oxo-6-deoxy-D-glucose + H2O (R06513, EC 4.2.1.46). Catalysed by dTDP-glucose 4,6-dehydratase: rfbB (AB6B37_14710).
(3) dTDP-4-oxo-6-deoxy-D-glucose <=> dTDP-4-dehydro-beta-L-rhamnose (R06514, EC 5.1.3.13). Catalysed by dTDP-4-dehydrorhamnose 3,5-epimerase: rfbC (AB6B37_14705).
(4) dTDP-4-dehydro-beta-L-rhamnose => dTDP-L-rhamnose. dTDP-L-rhamnose + NADP+ <=> dTDP-4-dehydro-beta-L-rhamnose + NADPH + H+ (R02777, EC 1.1.1.133). Catalysed by dTDP-4-dehydrorhamnose reductase: rfbD (AB6B37_14715).

Modules complete in this genome
dTDP-L-Rha biosynthesis, Glc-1P => dTDP-L-Rha (M00793)
